Organism: Carica papaya
Source: MapMan bin assignment (PLAZA 5.0)

Genes assigned to this bin (25):
Cpa.g.c30133, Cpa.g.sc40.39, Cpa.g.sc36.112, Cpa.g.sc51.23, Cpa.g.sc996.1, Cpa.g.sc109.32, Cpa.g.sc266.5, Cpa.g.sc20.67, Cpa.g.sc5.71, Cpa.g.sc21.63, Cpa.g.sc74.84, Cpa.g.sc5.232, Cpa.g.sc21.70, Cpa.g.sc34.132, Cpa.g.sc5.66, Cpa.g.sc21.69, Cpa.g.sc89.73, Cpa.g.sc1288.2, Cpa.g.sc92.16, Cpa.g.sc74.86, Cpa.g.sc101.39, Cpa.g.sc99.20, Cpa.g.sc7.269, Cpa.g.sc79.43, Cpa.g.sc19.121

MapMan bin: RNA biosynthesis > transcriptional regulation > AP2/ERF  transcription factor superfamily > transcription factor (DREB)
Identifier: 15.5.7.2
Parent bin: RNA biosynthesis > transcriptional regulation > AP2/ERF  transcription factor superfamily
